# Chromatin organisation > nucleosome remodeling > other chromatin remodeling activities > Rad54-like group > chromatin remodeling factor (ATRX)

Organism: Marchantia polymorpha
Source: MapMan bin assignment (MapMan store resource 538)

Genes assigned to this bin (1):
- mapoly0058s0081

Identifier: 12.4.8.1.2
Parent bin: Chromatin organisation > nucleosome remodeling > other chromatin remodeling activities > Rad54-like group
